Pantothenate and CoA biosynthesis - Moraxella nasibovis
KEGG pathway mnj00770
Organism: Moraxella nasibovis (Prokaryotes > Bacteria > other Gammaproteobacteria > Moraxella)
Derived from the reference map by orthology, which does not show that the pathway is active here.
Class: Metabolism > Metabolism of cofactors and vitamins

Coenzyme A biosynthesis, pantothenate => CoA (module M00120, complete in this genome):
1) Pantothenate => D-4'-Phosphopantothenate. ATP + Pantothenate <=> ADP + D-4'-Phosphopantothenate (R03018, EC 2.7.1.33). Catalysed by type III pantothenate kinase: LU290_07940.
2) D-4'-Phosphopantothenate => (R)-4'-Phosphopantothenoyl-L-cysteine. CTP + D-4'-Phosphopantothenate + L-Cysteine <=> CMP + Diphosphate + (R)-4'-Phosphopantothenoyl-L-cysteine (R04231, EC 6.3.2.5). Catalysed by phosphopantothenoylcysteine decarboxylase / phosphopantothenate---cysteine ligase: coaBC (LU290_02435).
3) (R)-4'-Phosphopantothenoyl-L-cysteine => Pantetheine 4'-phosphate. (R)-4'-Phosphopantothenoyl-L-cysteine <=> Pantetheine 4'-phosphate + CO2 (R03269, EC 4.1.1.36). Catalysed by phosphopantothenoylcysteine decarboxylase / phosphopantothenate---cysteine ligase: coaBC.
4) Pantetheine 4'-phosphate <=> Dephospho-CoA. ATP + Pantetheine 4'-phosphate <=> Diphosphate + Dephospho-CoA (R03035, EC 2.7.7.3). Catalysed by pantetheine-phosphate adenylyltransferase: coaD (LU290_09975).
5) Dephospho-CoA => CoA. ATP + Dephospho-CoA <=> ADP + CoA (R00130, EC 2.7.1.24). Catalysed by dephospho-CoA kinase: coaE (LU290_09815).

Pantothenate biosynthesis, valine/L-aspartate => pantothenate (module M00119, partly present):
1) L-Valine <=> 3-Methyl-2-oxobutanoic acid. L-Valine + 2-Oxoglutarate <=> 3-Methyl-2-oxobutanoic acid + L-Glutamate (R01214, EC 2.6.1.42). Catalysed by branched-chain amino acid aminotransferase: LU290_04470.
2) 3-Methyl-2-oxobutanoic acid => 2-Dehydropantoate. 5,10-Methylenetetrahydrofolate + 3-Methyl-2-oxobutanoic acid + H2O <=> Tetrahydrofolate + 2-Dehydropantoate (R01226, EC 2.1.2.11). Catalysed by 3-methyl-2-oxobutanoate hydroxymethyltransferase: panB (LU290_10130).
3) 2-Dehydropantoate <=> (R)-Pantoate. Reaction R02472. No gene is listed for this step.
4) New starting compound: L-Aspartate => beta-Alanine. Reaction R00489. No gene is listed for this step.
5) (R)-Pantoate + beta-Alanine => Pantothenate. ATP + (R)-Pantoate + beta-Alanine <=> AMP + Diphosphate + Pantothenate (R02473, EC 6.3.2.1). Catalysed by pantoate--beta-alanine ligase: panC (LU290_10125).

Further reactions:
- Pantetheine 4'-phosphate <=> Dephospho-CoA. Dephospho-CoA + H2O <=> Pantetheine 4'-phosphate + AMP (R03036, EC 3.6.1.9). Catalysed by nucleoside triphosphate diphosphatase: mazG (LU290_10150).
- CoA + Apo-[acyl-carrier protein] => Acyl-carrier protein + Adenosine 3',5'-bisphosphate. CoA + Apo-[acyl-carrier protein] <=> Adenosine 3',5'-bisphosphate + Acyl-carrier protein (R01625, EC 2.7.8.-). Catalysed by 4'-phosphopantetheinyl transferase: LU290_04685.
- Pyruvate => (S)-2-Acetolactate. (S)-2-Acetolactate + CO2 <=> 2 Pyruvate (R00226, EC 2.2.1.6). Catalysed by acetolactate synthase I/II/III large subunit: LU290_08720; acetolactate synthase I/III small subunit: ilvN (LU290_08715).
- (S)-2-Acetolactate => (R)-2,3-Dihydroxy-3-methylbutanoate. (R)-2,3-Dihydroxy-3-methylbutanoate + NADP+ <=> (S)-2-Acetolactate + NADPH + H+ (R04439, EC 1.1.1.86). Catalysed by ketol-acid reductoisomerase: ilvC (LU290_08710).
- (R)-2,3-Dihydroxy-3-methylbutanoate => 3-Methyl-2-oxobutanoic acid. (R)-2,3-Dihydroxy-3-methylbutanoate <=> 3-Methyl-2-oxobutanoic acid + H2O (R04441, EC 4.2.1.9). Catalysed by dihydroxy-acid dehydratase: ilvD (LU290_04670).
- Pantetheine => Pantetheine 4'-phosphate. ATP + Pantetheine <=> ADP + Pantetheine 4'-phosphate (R02971, EC 2.7.1.33). Catalysed by type III pantothenate kinase: LU290_07940.
- N-((R)-Pantothenoyl)-L-cysteine => (R)-4'-Phosphopantothenoyl-L-cysteine. ATP + N-((R)-Pantothenoyl)-L-cysteine <=> ADP + (R)-4'-Phosphopantothenoyl-L-cysteine (R04391, EC 2.7.1.33). Catalysed by type III pantothenate kinase: LU290_07940.

Modules complete in this genome:
- Valine/isoleucine biosynthesis, pyruvate => valine / 2-oxobutanoate => isoleucine (M00019)
- Coenzyme A biosynthesis, pantothenate => CoA (M00120)
